alpha-Linolenic acid metabolism - Aliivibrio salmonicida
KEGG pathway vsa00592
Organism: Aliivibrio salmonicida (Prokaryotes > Bacteria > other Gammaproteobacteria > Aliivibrio)
Derived from the reference map by orthology, which does not show that the pathway is active here.
Class: Metabolism > Lipid metabolism

Reactions
3-Oxo-OPC8-CoA => OPC6-CoA. OPC6-CoA + Acetyl-CoA <=> CoA + 3-Oxo-OPC8-CoA (R07891, EC 2.3.1.16). Catalysed by acetyl-CoA acyltransferase: fadI (VSAL_I2268), fadA (VSAL_I2973).
3-Oxo-OPC6-CoA => OPC4-CoA. OPC4-CoA + Acetyl-CoA <=> CoA + 3-Oxo-OPC6-CoA (R07895, EC 2.3.1.16). Catalysed by acetyl-CoA acyltransferase: fadI, fadA.
3-Oxo-OPC4-CoA => (+)-7-Isojasmonic acid CoA. (+)-7-Isojasmonic acid CoA + Acetyl-CoA <=> CoA + 3-Oxo-OPC4-CoA (R07899, EC 2.3.1.16). Catalysed by acetyl-CoA acyltransferase: fadI, fadA.
Phosphatidylcholine => (9Z,12Z,15Z)-Octadecatrienoic acid. Phosphatidylcholine + H2O <=> 1-Acyl-sn-glycero-3-phosphocholine + (9Z,12Z,15Z)-Octadecatrienoic acid (R07859, EC 3.1.1.4). Catalysed by phospholipase A1/A2: VSAL_I1995.
Phosphatidylcholine => (9Z,12Z,15Z)-Octadecatrienoic acid. Phosphatidylcholine + H2O <=> 2-Acyl-sn-glycero-3-phosphocholine + (9Z,12Z,15Z)-Octadecatrienoic acid (R07860, EC 3.1.1.32). Catalysed by phospholipase A1/A2: VSAL_I1995.
